Organism: Aquabacter spiritensis. Proteins placed by automatic annotation (unreviewed entries).

Member: acyl phosphate:glycerol-3-phosphate acyltransferase (EC 2.3.1.275). Genes: plsY (EDC64_11136, A0A4R3LQN1)
  an acyl phosphate + sn-glycerol 3-phosphate = a 1-acyl-sn-glycero-3-phosphate + phosphate [RHEA:34075]
Member: phosphate acyltransferase (EC 2.3.1.274). Genes: plsX (EDC64_11848, A0A4R3LMF5)
  a fatty acyl-[ACP] + phosphate = an acyl phosphate + holo-[ACP] [RHEA:42292]

Pathway: phospholipid metabolism (lipid metabolism) in Aquabacter spiritensis.
